A KEGG organism pathway
Organism: Mycolicibacterium diernhoferi (Prokaryotes > Bacteria > Actinomycetota > Mycolicibacterium)
The steps and any description are KEGG's general ones. This genome's genes are matched to them by orthology.

[Reactions]
* di-trans,poly-cis-Undecaprenyl diphosphate => di-trans,poly-cis-Undecaprenyl phosphate. di-trans,poly-cis-Undecaprenyl diphosphate + H2O <=> di-trans,poly-cis-Undecaprenyl phosphate + Orthophosphate (R05627, EC 3.6.1.27). Catalysed by undecaprenyl-diphosphatase: K0O62_14300.
* UDP-N-acetyl-D-glucosamine + di-trans,poly-cis-Undecaprenyl phosphate => N-Acetyl-alpha-D-glucosaminyl-diphospho-ditrans,octacis-undecaprenol. UDP-N-acetyl-D-glucosamine + di-trans,poly-cis-Undecaprenyl phosphate <=> N-Acetyl-alpha-D-glucosaminyl-diphospho-ditrans,octacis-undecaprenol + UMP (R12859, EC 2.7.8.33). Catalysed by UDP-GlcNAc:undecaprenyl-phosphate/decaprenyl-phosphate GlcNAc-1-phosphate transferase: K0O62_21165.

The pathway described above: Teichoic acid biosynthesis - Mycolicibacterium diernhoferi
KEGG pathway mdf00552
Class: Metabolism > Glycan biosynthesis and metabolism
